Organism: Helicobacter apodemus. Proteins placed by automatic annotation (unreviewed entries).

Member: phosphatidylglycerol--prolipoprotein diacylglyceryl transferase (EC 2.5.1.145). Genes: lgt (LS72_006730, A0A4U8UEV9)
  L-cysteinyl-[prolipoprotein] + a 1,2-diacyl-sn-glycero-3-phospho-(1'-sn-glycerol) = an S-1,2-diacyl-sn-glyceryl-L-cysteinyl-[prolipoprotein] + sn-glycerol 1-phosphate + H(+) [RHEA:56712]

Pathway: lipoprotein biosynthesis (diacylglyceryl transfer) (protein modification) in Helicobacter apodemus.
